# DNA damage response > homologous recombination repair (HR) > single-strand annealing (SSA) pathway > protein factor (XRCC2)

Organism: Cucumis sativus
Source: MapMan bin assignment (MapMan store resource 536)

Genes assigned to this bin (1):
- csav3_5g013190

Identifier: 14.3.6.3
Parent bin: DNA damage response > homologous recombination repair (HR) > single-strand annealing (SSA) pathway
